Carbohydrate-active enzymes of one genome, by CAZy family (locus or protein name [GenBank protein]).
Glycoside Hydrolases (GH) in 19 proteins; GlycosylTransferases (GT) in 90 proteins; Polysaccharide Lyases (PL) in 3 proteins; Carbohydrate Esterases (CE) in 3 proteins; Carbohydrate-Binding Modules (CBM) in 6 proteins

GH3 (2): Desti_0915 [AFM23634.1]; Desti_2627 [AFM25307.1]
GH13 (1): Desti_1350 [AFM24063.1]
GH15 (1): Desti_2041 [AFM24744.1]
GH23 (5): Desti_0555 [AFM23287.1]; Desti_1353 [AFM24066.1]; Desti_3071 [AFM25733.1]; Desti_3130 [AFM25792.1]; Desti_3944 [AFM26586.1]
GH23+CBM50 (1): Desti_0130 [AFM22878.1]
GH57 (2): Desti_2463 [AFM25144.1]; Desti_3782 [AFM26424.1]
GH77 (1): Desti_1687 [AFM24398.1]
GH130 (1): Desti_3425 [AFM26078.1]
GH171 (1): Desti_1114 [AFM23828.1]
GHnc (1): Desti_4292 [AFM26926.1]
GT1 (2): Desti_0166 [AFM22912.1]; Desti_1506 [AFM24218.1]
GT2 (24): Desti_0224 [AFM22970.1]; Desti_1027 [AFM23744.1]; Desti_1082 [AFM23796.1]; Desti_1541 [AFM24253.1]; Desti_1679 [AFM24390.1]; Desti_2322 [AFM25009.1]; Desti_2538 [AFM25218.1]; Desti_2603 [AFM25283.1]; Desti_2726 [AFM25403.1]; Desti_2844 [AFM25514.1]; Desti_3328 [AFM25986.1]; Desti_3612 [AFM26260.1]; Desti_3658 [AFM26304.1]; Desti_4101 [AFM26739.1]; Desti_4245 [AFM26881.1]; Desti_4570 [AFM27197.1]; Desti_4573 [AFM27200.1]; Desti_4859 [AFM27473.1]; Desti_0147 [AFM22893.1]; Desti_1025 [AFM23742.1]; Desti_2819 [AFM25489.1]; Desti_3638 [AFM26284.1]; Desti_3739 [AFM26383.1]; Desti_4564 [AFM27191.1]
GT4 (35): Desti_0022 [AFM22774.1]; Desti_0023 [AFM22775.1]; Desti_0388 [AFM23125.1]; Desti_0392 [AFM23128.1]; Desti_0427 [AFM23162.1]; Desti_0767 [AFM23492.1]; Desti_0941 [AFM23660.1]; Desti_0943 [AFM23662.1]; Desti_1352 [AFM24065.1]; Desti_1515 [AFM24227.1]; Desti_1589 [AFM24300.1]; Desti_2602 [AFM25282.1]; Desti_2708 [AFM25385.1]; Desti_2815 [AFM25485.1]; Desti_2821 [AFM25491.1]; Desti_2822 [AFM25492.1]; Desti_3022 [AFM25686.1]; Desti_3033 [AFM25697.1]; Desti_3420 [AFM26073.1]; Desti_3423 [AFM26076.1]; Desti_3424 [AFM26077.1]; Desti_3640 [AFM26286.1]; Desti_4100 [AFM26738.1]; Desti_4305 [AFM26939.1]; Desti_4307 [AFM26941.1]; Desti_4724 [AFM27344.1]; Desti_5316 [AFM27905.1]; Desti_5555 [AFM28137.1]; Desti_0910 [AFM23629.1]; Desti_0926 [AFM23645.1]; Desti_0940 [AFM23659.1]; Desti_0953 [AFM23672.1]; Desti_2992 [AFM25658.1]; Desti_3651 [AFM26297.1]; Desti_4568 [AFM27195.1]
GT5 (1): Desti_0523 [AFM23256.1]
GT9 (4): Desti_2845 [AFM25515.1]; Desti_3111 [AFM25773.1]; Desti_0024 [AFM22776.1]; Desti_1203 [AFM23916.1]
GT19 (1): Desti_1192 [AFM23905.1]
GT21 (1): Desti_0533 [AFM23266.1]
GT28 (1): Desti_4709 [AFM27329.1]
GT30 (1): Desti_1154 [AFM23867.1]
GT35 (3): Desti_1190 [AFM23903.1]; Desti_3729 [AFM26373.1]; Desti_5205 [AFM27804.1]
GT41 (1): Desti_0812 [AFM23536.1]
GT51 (6): Desti_0158 [AFM22904.1]; Desti_2328 [AFM25015.1]; Desti_2724 [AFM25401.1]; Desti_4183 [AFM26820.1]; Desti_4979 [AFM27591.1]; Desti_5104 [AFM27714.1]
GT81 (3): Desti_0374 [AFM23111.1]; Desti_4172 [AFM26809.1]; Desti_4173 [AFM26810.1]
GT89 (1): Desti_2066 [AFM24767.1]
GT119 (2): Desti_4708 [AFM27328.1]; Desti_3713 [AFM26358.1]
GT121 (2): Desti_0945 [AFM23664.1]; Desti_4567 [AFM27194.1]
GTnc (2): Desti_2823 [AFM25493.1]; Desti_3641 [AFM26287.1]
PLnc (3): Desti_4537 [AFM27165.1]; Desti_0923 [AFM23642.1]; Desti_3018 [AFM25682.1]
CE4 (2): Desti_0922 [AFM23641.1]; Desti_4696 [AFM27317.1]
CE11 (1): Desti_4045 [AFM26684.1]
CBM48+GH13 (3): Desti_0535 [AFM23268.1]; Desti_2462 [AFM25143.1]; Desti_4599 [AFM27225.1]
CBM50 (2): Desti_0340 [AFM23078.1]; Desti_1746 [AFM24456.1]

Together, these records describe Desulfomonile tiedjei DSM 6799.